Organism: Citrus clementina
Source: MapMan bin assignment (PLAZA 5.0)

Holliday junction cleavage heterodimer (2):
LOC18036169 LOC18043867

MapMan bin: Cell cycle organisation > mitosis and meiosis > meiotic recombination > meiotic crossover > class II interference-insensitive crossover pathway > MUS81-dependent pathway
Identifier: 13.3.5.5.2.1
Parent bin: Cell cycle organisation > mitosis and meiosis > meiotic recombination > meiotic crossover > class II interference-insensitive crossover pathway
Child terms with annotated genes: Cell cycle organisation > mitosis and meiosis > meiotic recombination > meiotic crossover > class II interference-insensitive crossover pathway > MUS81-dependent pathway > MUS81-EME1 Holliday junction cleavage heterodimer (2)
